Transport, Outer Membrane in Moraxella caprae DSM 19149
Subsystem of EMBL GEMs Moraxella caprae DSM 19149, a genome-scale metabolic model of Moraxella caprae DSM 19149. It holds 15 reactions and 5 genes.
The model file names no subsystems; reactions are grouped by the subsystem or pathway that their identifiers have in BiGG, VMH, KEGG or MetaCyc, so a group may be only a fragment of its pathway.

- Coprogen [extracellular space] + H+ [periplasm] → H+ [cytosol] + Coprogen [periplasm]. Coprogen transport via ton system (extracellular), no gene assigned.
- Chromate [extracellular space] ⇌ Chromate [periplasm]. Cromate transport via diffusion (extracellular to periplasm), encoded by WP_029103355.1 or WP_051226050.1.
- Fe-enterobactin [extracellular space] + H+ [periplasm] → H+ [cytosol] + Fe-enterobactin [periplasm]. Fe-enterobactin transport via ton system (extracellular), no gene assigned.
- Guanine [extracellular space] ⇌ Guanine [periplasm]. Guanine transport via diffusion (extracellular to periplasm), encoded by WP_029103355.1 or WP_051226050.1.
- KDO(2)-lipid IV(A) [periplasm] → KDO(2)-lipid IV(A) [extracellular space]. KDO(2)-lipid IV A transport via vector (periplasm to extracellular), no gene assigned.
- Oxalate [extracellular space] ⇌ Oxalate [periplasm]. Oxalate:Formate antiporter (extracellular to periplasm), encoded by WP_029103355.1 or WP_051226050.1.
- Protoheme [periplasm] → Protoheme [extracellular space]. Protoheme transport irreversible out via diffusion (periplasm to extracellular), no gene assigned.
- H+ [periplasm] + Salmochelin-S4-Fe-III [extracellular space] → H+ [cytosol] + Salmochelin-S4-Fe-III [periplasm]. Salmochelin S4 Fe III transport via ton system extracellular, no gene assigned.
- Toluene [extracellular space] ⇌ Toluene [periplasm]. Toluene  outer membrane porin transport, encoded by WP_029103355.1 or WP_051226050.1.
- Vanillin [extracellular space] ⇌ Vanillin [periplasm]. Vanillin transport via diffusion  extracellular to periplasm, no gene assigned.
- Vanillate [extracellular space] ⇌ Vanillate [periplasm]. Vanillate transport via diffusion  extracellular to periplasm, no gene assigned.
- Novobiocin [extracellular space] ⇌ Novobiocin [periplasm]. Novobiocin transport via diffusion (extracellular to periplasm), spontaneous (no gene).
- H+ [periplasm] + Novobiocin [periplasm] → H+ [cytosol] + Novobiocin [extracellular space]. Novobiocin transport via TolC system, encoded by WP_029102715.1 and WP_029103718.1 and WP_084137675.1.
- Rifampin [extracellular space] ⇌ Rifampin [periplasm]. Rifampin transport via diffusion (extracellular to periplasm), spontaneous (no gene).
- H+ [periplasm] + Rifampin [periplasm] → H+ [cytosol] + Rifampin [extracellular space]. Rifampin transport via TolC system, encoded by WP_029102715.1 and WP_029103718.1 and WP_084137675.1.